Organism: Olea europaea var. sylvestris

Inferred computationally, by protein orthology, from the curated rice pathway; names of forms and residue numbers follow that pathway's proteins.

Steps in order:

Step 1: Methionine adenosyltransferase
Inputs: L-Met + ATP + H2O
Outputs: AdoMet + Pi + PPi
Location: cytosol
Catalysed by: Homologues of S-adenosylmethionine synthetase (LOC_OS05G04510.1), methionine adenosyltransferase activity (EC 2.5.1.6)
Where:
  L-Met = L-methionine zwitterion
  AdoMet = S-adenosyl-L-methionine zwitterion
  Homologues of S-adenosylmethionine synthetase (LOC_OS05G04510.1) = any of OE9A012177, OE9A057813, OE9A026427
Follows, from another pathway: 5-methyltetrahydropteroyltriglutamate--homocysteine S-methyltransferase
Followed by: step 2

Step 2: 1-aminocyclopropane-1-carboxylate synthase
Inputs: AdoMet
Outputs: 5'-methylthioadenosine + 1-aminocyclopropane-1-carboxylate
Location: cytosol
Catalysed by: aminocyclopropane carboxylate synthetase, 1-aminocyclopropane-1-carboxylate synthase activity (EC 4.4.1.14)
Where:
  5'-methylthioadenosine = 5'-S-methyl-5'-thioadenosine
  1-aminocyclopropane-1-carboxylate = 1-aminocyclopropanecarboxylic acid
  aminocyclopropane carboxylate synthetase = any of Homologues of aminocyclopropane carboxylate synthase (LOC_OS04G48850.1), Homologues of aminocyclopropane carboxylase synthase (LOC_OS01G09700.1), Homologues of aminocyclopropane carboxylase synthase (LOC_OS03G51740.1)
  Homologues of aminocyclopropane carboxylate synthase (LOC_OS04G48850.1) = any of OE9A087203, OE9A092719, OE9A005614
  Homologues of aminocyclopropane carboxylase synthase (LOC_OS01G09700.1) = any of OE9A060256, OE9A054752, OE9A007573, OE9A106978, OE9A045214
  Homologues of aminocyclopropane carboxylase synthase (LOC_OS03G51740.1) = any of OE9A038446, OE9A086934, OE9A101835, OE9A084260, OE9A017275
Followed by: step 3
Leads on, in another pathway, to: 1-aminocyclopropane-1-carboxylate oxidase

Step 3: Methylthioadenosine nucleosidase
Inputs: 5'-methylthioadenosine + H2O
Outputs: 5-methylthioribose + Ade
Location: cytosol
Catalysed by: Homologues of MTA/SAH nucleosidase (LOC_OS06G02220.1), methylthioadenosine nucleosidase activity (EC 3.2.2.16)
Where:
  5-methylthioribose = S-methyl-5-thio-D-ribose
  Ade = adenine
  Homologues of MTA/SAH nucleosidase (LOC_OS06G02220.1) = any of OE9A045904, OE9A069737
Followed by: step 4

Step 4: 5-methylthioribose kinase
Inputs: ATP + 5-methylthioribose
Outputs: ADP + 5-methylthioribose-1-phosphate
Location: cytosol
Catalysed by: OE9A055687, S-methyl-5-thioribose kinase activity (EC 2.7.1.100)
Where:
  5-methylthioribose-1-phosphate = S-methyl-5-thio-alpha-D-ribose 1-phosphate
Followed by: step 5

Step 5: 5-methylthioribose-1-phosphate isomerase
Inputs: 5-methylthioribose-1-phosphate
Outputs: 5-methylthioribulose-1-phosphate
Location: cytosol
Catalysed by: OE9A047807, S-methyl-5-thioribose-1-phosphate isomerase activity (EC 5.3.1.23)
Where:
  5-methylthioribulose-1-phosphate = S-methyl-5-thio-D-ribulose 1-phosphate

Genes (20): OE9A005614, OE9A007573, OE9A012177, OE9A017275, OE9A026427, OE9A038446, OE9A045214, OE9A045904, OE9A047807, OE9A054752, OE9A055687, OE9A057813, OE9A060256, OE9A069737, OE9A084260, OE9A086934, OE9A087203, OE9A092719, OE9A101835, OE9A106978

Name of the pathway: Methionine salvage pathway
Plant Reactome R-OES-1119624; GO: L-methionine salvage (GO:0071267)

Parent pathway: Amino acid metabolism